Organism: Oryza sativa Japonica Group

Receptors in cell-cell communication lists:
C7J409: listed by PlantPhoneDB; from orthologs
Os01g0364100: listed by PlantPhoneDB; from orthologs
Os02g0111600: listed by PlantPhoneDB; from orthologs
Os02g0807800: listed by PlantPhoneDB; from orthologs
Os03g0225700: listed by PlantPhoneDB; from orthologs
Os03g0333200: listed by PlantPhoneDB; from orthologs
Os06g0126250: listed by PlantPhoneDB; from orthologs
Os06g0170100: listed by PlantPhoneDB; from orthologs
Os06g0334300: listed by PlantPhoneDB; from orthologs
Os06g0705200: listed by PlantPhoneDB; from orthologs
Os09g0561600: listed by PlantPhoneDB; from orthologs
Os09g0562600: listed by PlantPhoneDB; from orthologs
Q0DJ78: listed by PlantPhoneDB; from orthologs
Q0J111: listed by PlantPhoneDB; from orthologs
Q0J4N7: listed by PlantPhoneDB; from orthologs
Q0J9H6: listed by PlantPhoneDB; from orthologs
Q5VSC1: listed by PlantPhoneDB; from orthologs
Q5W6V9: listed by PlantPhoneDB; from orthologs
Q5Z8A9: listed by PlantPhoneDB; from orthologs
Q5Z8U0: listed by PlantPhoneDB; from orthologs
Q653C0: listed by PlantPhoneDB; from orthologs
Q653D0: listed by PlantPhoneDB; from orthologs
Q653D1: listed by PlantPhoneDB; from orthologs
Q6K1S9: listed by PlantPhoneDB; from orthologs
Q6K4J3: listed by PlantPhoneDB; from orthologs
Q6Z8Y6: listed by PlantPhoneDB; from orthologs
Q6ZK05: listed by PlantPhoneDB; from orthologs
Q6ZK06: listed by PlantPhoneDB; from orthologs
Q75IR9: listed by PlantPhoneDB; from orthologs
Q7XKV8: listed by PlantPhoneDB; from orthologs
Q7XMP2: listed by PlantPhoneDB; from orthologs
Q7XTT9: listed by PlantPhoneDB; from orthologs
Q84SY9: listed by PlantPhoneDB; from orthologs
Q94EF4: listed by PlantPhoneDB; from orthologs
Q94HA8: listed by PlantPhoneDB; from orthologs

Ligand: Ub-CEP52-1
Protein name: Ubiquitin-ribosomal protein eL40z fusion protein